Thiamine diphosphate biosynthesis in Bifidobacterium cebidarum

Class: Cofactor biosynthesis. Proteins placed by automatic annotation (unreviewed entries).

Sub-pathway: 4-amino-2-methyl-5-diphosphomethylpyrimidine from 5-amino-1-(5-phospho-D-ribosyl)imidazole
Step 2 of 3: hydroxymethylpyrimidine kinase (EC 2.7.1.49); phosphooxymethylpyrimidine kinase (EC 2.7.4.7). Genes: F7D08_1817 (A0A6I1G7A4)
  4-amino-5-hydroxymethyl-2-methylpyrimidine + ATP = 4-amino-2-methyl-5-(phosphooxymethyl)pyrimidine + ADP + H(+) [RHEA:23096]
  4-amino-2-methyl-5-(phosphooxymethyl)pyrimidine + ATP = 4-amino-2-methyl-5-(diphosphooxymethyl)pyrimidine + ADP [RHEA:19893]

Sub-pathway: 4-methyl-5-(2-phosphoethyl)-thiazole from 5-(2-hydroxyethyl)-4-methylthiazole
Step 1 of 1: hydroxyethylthiazole kinase (EC 2.7.1.50). Genes: thiM (F7D08_1819, A0A6I1G7F4)
  5-(2-hydroxyethyl)-4-methylthiazole + ATP = 4-methyl-5-(2-phosphooxyethyl)-thiazole + ADP + H(+) [RHEA:24212]

Not placed at a step:
Member: phosphomethylpyrimidine synthase (EC 4.1.99.17); thiamine phosphate synthase (EC 2.5.1.3). Genes: thiC (F7D08_1818, A0A6I1G7B1)
  5-amino-1-(5-phospho-beta-D-ribosyl)imidazole + S-adenosyl-L-methionine = 4-amino-2-methyl-5-(phosphooxymethyl)pyrimidine + CO + 5'-deoxyadenosine + formate + L-methionine + 3 H(+) [RHEA:24840]
  2-(2-carboxy-4-methylthiazol-5-yl)ethyl phosphate + 4-amino-2-methyl-5-(diphosphooxymethyl)pyrimidine + 2 H(+) = thiamine phosphate + CO2 + diphosphate [RHEA:47848]
  4-methyl-5-(2-phosphooxyethyl)-thiazole + 4-amino-2-methyl-5-(diphosphooxymethyl)pyrimidine + H(+) = thiamine phosphate + diphosphate [RHEA:22328]
  2-[(2R,5Z)-2-carboxy-4-methylthiazol-5(2H)-ylidene]ethyl phosphate + 4-amino-2-methyl-5-(diphosphooxymethyl)pyrimidine + 2 H(+) = thiamine phosphate + CO2 + diphosphate [RHEA:47844]
Member: thiazole synthase (EC 2.8.1.10). Genes: thiG (F7D08_0921, A0A6I1GD50)
  [ThiS sulfur-carrier protein]-C-terminal-Gly-aminoethanethioate + 2-iminoacetate + 1-deoxy-D-xylulose 5-phosphate = [ThiS sulfur-carrier protein]-C-terminal Gly-Gly + 2-[(2R,5Z)-2-carboxy-4-methylthiazol-5(2H)-ylidene]ethyl phosphate + 2 H2O + H(+) [RHEA:26297]
Member: aminopyrimidine aminohydrolase (EC 3.5.99.2). Genes: F7D08_1216 (A0A6I1GFM2), F7D08_1109 (A0A6I1GKB6)
  4-amino-5-aminomethyl-2-methylpyrimidine + H2O = 4-amino-5-hydroxymethyl-2-methylpyrimidine + NH4(+) [RHEA:31799]
  thiamine + H2O = 5-(2-hydroxyethyl)-4-methylthiazole + 4-amino-5-hydroxymethyl-2-methylpyrimidine + H(+) [RHEA:17509]
